Cell wall organisation > hemicellulose > mixed-linked glucan
Zea mays, MapMan bin assignment (MapMan store resource 537)

Identifier: 21.2.4
Parent bin: Cell wall organisation > hemicellulose
Child terms with annotated genes: Cell wall organisation > hemicellulose > mixed-linked glucan > D-glucan synthase (CSLF) (5); Cell wall organisation > hemicellulose > mixed-linked glucan > D-glucan synthase (CSLH) (1)

Cell wall organisation > hemicellulose > mixed-linked glucan > D-glucan synthase (CSLF) (5):
- LOC103633280 (probable mixed-linked glucan synthase 8)
- LOC103641257 (probable mixed-linked glucan synthase 6)
- LOC103633281 (putative mixed-linked glucan synthase 1)
- LOC103649256 (probable mixed-linked glucan synthase 3)
- LOC100501754 (CslF6-2)

Cell wall organisation > hemicellulose > mixed-linked glucan > D-glucan synthase (CSLH) (1):
LOC103646451
